Organism: Rothia mucilaginosa DY-18. Proteins placed by automatic annotation (unreviewed entries).

Sub-pathway: CoA from (R)-pantothenate
Step 1 of 5: pantothenate kinase (EC 2.7.1.33). Genes: coaA (RMDY18_05160, D2NRS2)
  (R)-pantothenate + ATP = (R)-4'-phosphopantothenate + ADP + H(+) [RHEA:16373]
Step 3 of 5: phosphopantothenoylcysteine decarboxylase (EC 4.1.1.36); phosphopantothenate--cysteine ligase (CTP) (EC 6.3.2.5). Genes: coaBC (RMDY18_10000, D2NT56)
  N-[(R)-4-phosphopantothenoyl]-L-cysteine + H(+) = (R)-4'-phosphopantetheine + CO2 [RHEA:16793]
  (R)-4'-phosphopantothenate + L-cysteine + CTP = N-[(R)-4-phosphopantothenoyl]-L-cysteine + CMP + diphosphate + H(+) [RHEA:19397]
Step 4 of 5: pantetheine-phosphate adenylyltransferase (EC 2.7.7.3). Genes: coaD (RMDY18_08190, D2NSM5)
  (R)-4'-phosphopantetheine + ATP + H(+) = 3'-dephospho-CoA + diphosphate [RHEA:19801]
Step 5 of 5: dephospho-CoA kinase (EC 2.7.1.24). Genes: coaE (RMDY18_11480, D2NTK4)
  3'-dephospho-CoA + ATP = ADP + CoA + H(+) [RHEA:18245]

Pathway: coenzyme A biosynthesis (cofactor biosynthesis) in Rothia mucilaginosa DY-18.
